A KEGG organism pathway
Organism: Tetraodon nigroviridis (spotted green pufferfish) (Eukaryotes > Animals > Fishes > other Teleostei)
Projected from a reference pathway through KEGG orthologs, so not all of it need apply to this organism.
Only part of this genome's gene assignments is listed here.

## Reactions
OPC8-CoA => trans-2-Enoyl-OPC8-CoA. OPC8-CoA + FAD <=> trans-2-Enoyl-OPC8-CoA + FADH2 (R07888, EC 1.3.3.6). Catalysed by acyl-CoA oxidase: GSTEN00006680G001, GSTEN00032511G001.
OPC6-CoA => trans-2-Enoyl-OPC6-CoA. OPC6-CoA + FAD <=> trans-2-Enoyl-OPC6-CoA + FADH2 (R07892, EC 1.3.3.6). Catalysed by acyl-CoA oxidase: GSTEN00006680G001, GSTEN00032511G001.
OPC4-CoA => trans-2-Enoyl-OPC4-CoA. OPC4-CoA + FAD <=> trans-2-Enoyl-OPC4-CoA + FADH2 (R07896, EC 1.3.3.6). Catalysed by acyl-CoA oxidase: GSTEN00006680G001, GSTEN00032511G001.
Phosphatidylcholine => (9Z,12Z,15Z)-Octadecatrienoic acid. Phosphatidylcholine + H2O <=> 1-Acyl-sn-glycero-3-phosphocholine + (9Z,12Z,15Z)-Octadecatrienoic acid (R07859, EC 3.1.1.4). Catalysed by secretory phospholipase A2: GSTEN00019664G001, GSTEN00021634G001, GSTEN00026388G001, GSTEN00030119G001, GSTEN00030777G001, GSTEN00033443G001; phospholipase B1, membrane-associated: GSTEN00030412G001, GSTEN00031985G001; cytosolic phospholipase A2: GSTEN00033633G001; calcium-independent phospholipase A2: GSTEN00034850G001; HRAS-like suppressor 3: GSTEN00031172G001.
Phosphatidylcholine => (9Z,12Z,15Z)-Octadecatrienoic acid. Phosphatidylcholine + H2O <=> 2-Acyl-sn-glycero-3-phosphocholine + (9Z,12Z,15Z)-Octadecatrienoic acid (R07860, EC 3.1.1.32). Catalysed by HRAS-like suppressor 3: GSTEN00031172G001.

Name of this pathway: alpha-Linolenic acid metabolism - Tetraodon nigroviridis (spotted green pufferfish)
KEGG pathway tng00592
Class: Metabolism > Lipid metabolism
